UMP biosynthesis via salvage pathway in Mycoplasmopsis maculosa

Class: Pyrimidine metabolism. Proteins placed by automatic annotation (unreviewed entries).

Sub-pathway: UMP from uracil
Step 1 of 1: uracil phosphoribosyltransferase (EC 2.4.2.9). Genes: upp (NCTC10168_00205, A0A449B425)
  UMP + diphosphate = 5-phospho-alpha-D-ribose 1-diphosphate + uracil [RHEA:13017]
